tRNA modification in Methanocaldococcus jannaschii DSM 2661

Genome GCF_000091665.1 (Euryarchaeota); 37 of 67 orthologous groups present.

- DusA, tRNA-dihydrouridine synthase (COG0042; EC 1.3.1.91): MJ_RS00755 (WP_010869639.1, 258 aa)
  (1) 5,6-dihydrouridine(20) in tRNA + NADP(+) = uridine(20) in tRNA + NADPH + H(+). (2) 5,6-dihydrouridine(20) in tRNA + NAD(+) = uridine(20) in tRNA + NADH + H(+)
- MiaB, tRNA A37 methylthiotransferase MiaB (COG0621; EC 2.8.4.3): MJ_RS04645 (WP_064496643.1, 416 aa)
  N(6)-dimethylallyladenosine(37) in tRNA + (sulfur carrier)-SH + AH2 + 2 S-adenosyl-L-methionine = 2-methylsulfanyl-N(6)-dimethylallyladenosine(37) in tRNA + (sulfur carrier)-H + 5'-deoxyadenosine + L-methionine + A + S-adenosyl-L-homocysteine + 2 H(+)
- TsaC, tRNA A37 threonylcarbamoyladenosine synthetase subunit TsaC/SUA5/YrdC (COG0009; EC 2.7.7.87): MJ_RS00315 (WP_010869554.1, 207 aa)
  L-threonine + hydrogencarbonate + ATP = L-threonylcarbamoyladenylate + diphosphate + H2O
- TsaD, tRNA A37 threonylcarbamoyltransferase TsaD (COG0533; EC 2.3.1.234): MJ_RS06035 (WP_010870641.1, 535 aa)
  L-threonylcarbamoyladenylate + adenosine(37) in tRNA = N(6)-L-threonylcarbamoyladenosine(37) in tRNA + AMP + H(+)
- Bud32, tRNA A37 threonylcarbamoyltransferase component Bud32 (COG3642): MJ_RS06035 (WP_010870641.1, 535 aa)
- Pcc1, tRNA A37 threonylcarbamoyladenosine modification (KEOPS) complex,  Pcc1 subunit (COG2892): MJ_RS03140 (WP_064496554.1, 80 aa)
- Trm11, tRNA G10 N-methylase Trm11 (COG1041; EC 2.1.1.214): MJ_RS03740 (WP_010870216.1, 351 aa)
  guanosine(10) in tRNA + S-adenosyl-L-methionine = N(2)-methylguanosine(10) in tRNA + S-adenosyl-L-homocysteine + H(+)
- MnmC, tRNA U34 5-methylaminomethyl-2-thiouridine-forming methyltransferase MnmC (COG4121; EC 2.1.1.61): MJ_RS03530 (WP_064496577.1, 353 aa)
  5-aminomethyl-2-thiouridine(34) in tRNA + S-adenosyl-L-methionine = 5-methylaminomethyl-2-thiouridine(34) in tRNA + S-adenosyl-L-homocysteine + H(+)
- MnmE, tRNA U34 5-carboxymethylaminomethyl modifying GTPase MnmE/TrmE (COG0486): MJ_RS04930 (WP_010870434.1, 185 aa)
- QueC, 7-cyano-7-deazaguanine synthase (queuosine biosynthesis) (COG0603; EC 6.3.4.20): MJ_RS07200 (WP_064496801.1, 232 aa)
  7-carboxy-7-carbaguanine + NH4(+) + 2 ATP = 7-cyano-7-carbaguanine + 2 AMP + 2 diphosphate + 2 H(+)
- QueD, 6-pyruvoyl-tetrahydropterin synthase (COG0720; EC 4.1.2.50): MJ_RS06805 (WP_010870785.1, 163 aa)
  7,8-dihydroneopterin 3'-triphosphate + H2O = 6-carboxy-5,6,7,8-tetrahydropterin + triphosphate + acetaldehyde + 2 H(+)
- QueE, 7-carboxy-7-deazaguanine synthase NrdG/QueE (COG0602; EC:4.3.99.3): MJ_RS08755 (WP_010871169.1, 243 aa)
  6-carboxy-5,6,7,8-tetrahydropterin + H(+) = 7-carboxy-7-carbaguanine + NH4(+)
- CCA1, tRNA nucleotidyltransferase (CCA-adding enzyme) (COG1746; EC 2.7.7.72): MJ_RS05945 (WP_010870623.1, 449 aa)
  a tRNA precursor + 2 CTP + ATP = a tRNA with a 3' CCA end + 3 diphosphate
- Cgi121, tRNA threonylcarbamoyladenosine modification (KEOPS) complex,  Cgi121 subunit (COG1617): MJ_RS00970 (WP_010869682.1, 145 aa)
- Gcd14, tRNA A58 N-methylase Trm61 (COG2519; EC 2.1.1.220): MJ_RS00695 (WP_010869627.1, 282 aa)
  adenosine(58) in tRNA + S-adenosyl-L-methionine = N(1)-methyladenosine(58) in tRNA + S-adenosyl-L-homocysteine + H(+)
- Pus10, tRNA U54 and U55 pseudouridine synthase Pus10 (COG1258; EC 5.4.99.25): MJ_RS00205 (WP_064496374.1, 438 aa)
  uridine(55) in tRNA = pseudouridine(55) in tRNA
- SEN2, tRNA splicing endonuclease subunit SEN34 (COG1676; EC 4.6.1.16): MJ_RS07625 (WP_064496827.1, 174 aa)
  pretRNA = a 3'-half-tRNA molecule with a 5'-OH end + a 5'-half-tRNA molecule with a 2',3'-cyclic phosphate end + an intron with a 2',3'-cyclic phosphate and a 5'-hydroxyl terminus
- SelU, tRNA 2-selenouridine synthase SelU, contains rhodanese domain (COG2603; EC 2.5.1.-): MJ_RS00265 (WP_010869544.1, 222 aa), MJ_RS00270 (WP_064496378.1, 218 aa)
- Tan1, tRNA(Ser,Leu) C12 N-acetylase TAN1, contains THUMP domain (COG1818): MJ_RS02225 (WP_010869920.1, 360 aa), MJ_RS06725 (WP_010870770.1, 349 aa)
- TiaS, tRNA(Ile2) C34 agmatinyltransferase TiaS (COG1571; EC 6.3.4.22): MJ_RS04935 (WP_010870435.1, 300 aa), MJ_RS05860 (WP_064496722.1, 420 aa)
  cytidine(34) in tRNA(Ile2) + agmatine + ATP + H2O = 2-agmatinylcytidine(34) in tRNA(Ile2) + AMP + 2 phosphate + 2 H(+)
- TilS, tRNA(Ile)-lysidine synthase TilS/MesJ or tRNA-C32 2-thiocytidine synthase TtcA (COG0037; EC 6.3.4.19;EC 2.8.1.-): MJ_RS02565 (WP_010869986.1, 337 aa), MJ_RS05460 (WP_010870529.1, 294 aa), MJ_RS06190 (WP_064496740.1, 304 aa), MJ_RS07900 (WP_064496841.1, 299 aa), MJ_RS08520 (WP_010871124.1, 277 aa)
  cytidine(34) in tRNA(Ile2) + L-lysine + ATP = lysidine(34) in tRNA(Ile2) + AMP + diphosphate + H(+)
- TmcAL, tRNA(Met) C34-N4-acetylcytidine synthase TmcAL (COG1323; EC 6.3.4.-): MJ_RS05125 (WP_010870465.1, 355 aa)
- Trm4, tRNA-C34 or C48 C5-methylase Trm4/Trm9 (COG0144; EC:2.1.1.229;EC 2.1.1.-): MJ_RS00130 (WP_064496367.1, 265 aa)
  5-(carboxymethyl)uridine(34) in tRNA + S-adenosyl-L-methionine = 5-(2-methoxy-2-oxoethyl)uridine(34) in tRNA + S-adenosyl-L-homocysteine
- Trm5, tRNA-G37 N-methylase Trm5 (COG2520; EC 2.1.1.228): MJ_RS04720 (WP_010870397.1, 336 aa), MJ_RS08310 (WP_010871081.1, 249 aa)
  guanosine(37) in tRNA + S-adenosyl-L-methionine = N(1)-methylguanosine(37) in tRNA + S-adenosyl-L-homocysteine + H(+)
- Trm7, tRNA-C32/G34 (ribose-2'-O)-methylase Trm7 (COG0293; EC 2.1.1.205): MJ_RS06725 (WP_010870770.1, 349 aa), MJ_RS07360 (WP_010870893.1, 245 aa)
  cytidine(32)/guanosine(34) in tRNA + 2 S-adenosyl-L-methionine = 2'-O-methylcytidine(32)/2'-O-methylguanosine(34) in tRNA + 2 S-adenosyl-L-homocysteine + 2 H(+)
- TrmJ, tRNA-C32,U32 (ribose-2'-O)-methylase TrmJ or a related methyltransferase (COG0565; EC 2.1.1.200): MJ_RS07890 (WP_064496840.1, 227 aa)
  (1) cytidine(32) in tRNA + S-adenosyl-L-methionine = 2'-O-methylcytidine(32) in tRNA + S-adenosyl-L-homocysteine + H(+). (2) uridine(32) in tRNA + S-adenosyl-L-methionine = 2'-O-methyluridine(32) in tRNA + S-adenosyl-L-homocysteine + H(+)
- Dcm, tRNA-C38 C5-methylase DNMT2/TRDMT1 (COG0270; EC 2.1.1.204): MJ_RS02970 (WP_010870067.1, 310 aa), MJ_RS06410 (WP_209320024.1, 363 aa)
  cytidine(38) in tRNA + S-adenosyl-L-methionine = 5-methylcytidine(38) in tRNA + S-adenosyl-L-homocysteine + H(+)
- TrmO, tRNA (Thr-GGU) A37 N6-methylase (COG1720; EC 2.1.1.-): MJ_RS08445 (WP_010871108.1, 126 aa)
- TrmY, tRNA pseudouridine-54 N-methylase (COG1901; EC 2.1.1.257): MJ_RS08730 (WP_010871164.1, 205 aa)
  pseudouridine(54) in tRNA + S-adenosyl-L-methionine = N(1)-methylpseudouridine(54) in tRNA + S-adenosyl-L-homocysteine + H(+)
- Trm1, tRNA-G26 N,N-dimethylase Trm1 (COG1867; EC 2.1.1.216): MJ_RS05100 (WP_010870460.1, 374 aa)
  guanosine(26) in tRNA + 2 S-adenosyl-L-methionine = N(2)-dimethylguanosine(26) in tRNA + 2 S-adenosyl-L-homocysteine + 2 H(+)
- Trm14, tRNA-G6 N2-methylase Trm14 (COG0116; EC 2.1.1.256): MJ_RS02310 (WP_010869937.1, 381 aa)
  guanosine(6) in tRNA + S-adenosyl-L-methionine = N(2)-methylguanosine(6) in tRNA + S-adenosyl-L-homocysteine + H(+)
- TruA, tRNA-U38,U39,U40 pseudouridine synthase TruA (COG0101; EC 5.4.99.12): MJ_RS08900 (WP_010871199.1, 259 aa)
  uridine(38/39/40) in tRNA = pseudouridine(38/39/40) in tRNA
- TruB, tRNA-U55 pseudouridine synthase TruB (COG0130; EC 5.4.99.25): MJ_RS00775 (WP_010869643.1, 336 aa)
  uridine(55) in tRNA = pseudouridine(55) in tRNA
- TruD, tRNA(Glu) U13 pseudouridine synthase TruD (COG0585; EC 5.4.99.27): MJ_RS03090 (WP_010870092.1, 430 aa), MJ_RS07300 (WP_064496965.1, 396 aa)
  uridine(13) in tRNA = pseudouridine(13) in tRNA
- Tyw1, Wyosine [tRNA(Phe)-imidazoG37] synthetase (COG0731; EC 4.1.3.44): MJ_RS01355 (WP_010869754.1, 311 aa), MJ_RS07015 (WP_010870829.1, 321 aa)
  N(1)-methylguanosine(37) in tRNA(Phe) + pyruvate + S-adenosyl-L-methionine = 4-demethylwyosine(37) in tRNA(Phe) + 5'-deoxyadenosine + L-methionine + CO2 + H2O
- Tyw3, tRNA(Phe) wybutosine-synthesizing methylase Tyw3 (COG1590; EC 2.1.1.282): MJ_RS08065 (WP_010871033.1, 193 aa)
  4-demethyl-7-[(3S)-3-amino-3-carboxypropyl]wyosine(37) in tRNA(Phe) + S-adenosyl-L-methionine = 7-[(3S)-3-amino-3-carboxypropyl]wyosine(37) in tRNA(Phe) + S-adenosyl-L-homocysteine + H(+)
- , Predicted subunit of tRNA(5-methylaminomethyl-2-thiouridylate) methyltransferase (COG2117): MJ_RS03630 (WP_064496581.1, 197 aa)
Not found in this genome: MiaA (COG0324), MiaE (COG4445), TsaB (COG1214), TsaE (COG0802), TcdA (COG1179), TrmB (COG0220), TrmD (COG0336), MnmA (COG0482), MnmG (COG0445), PcnB (COG0617), QueA (COG0809), QueFC (COG0780), QueG (COG1600), SpoU (COG0566), TadA (COG0590), RluF (COG1187), Tgt (COG0343), Thg1 (COG4021), TmcA (COG1444), Trl1 (COG5324), TrmA (COG2265), TrmFO (COG1206), CmoB (COG0500), CmoM (COG2227), TapT (COG1187), TrmK (COG2384), TrmL (COG0219), TrmN6 (COG4123), TrmR (COG4122), Trm10 (COG2419)
